Organism: Anthoceros agrestis
Source: MapMan bin assignment (PLAZA 5.0)

Genes assigned to this bin (2):
- AagrBONN_evm.TU.Sc2ySwM_228.3046
- AagrBONN_evm.TU.Sc2ySwM_228.4101

MapMan bin: Protein homeostasis > protein quality control > plastidial Hsp70 chaperone system > chaperone (cpHsc70)
Identifier: 19.1.4.1
Parent bin: Protein homeostasis > protein quality control > plastidial Hsp70 chaperone system
